# Chromatin organisation > DNA methylation > RNA-directed DNA methylation (RdDM) pathway > DNA methylation accessory complex (DDR) > component DRD1

Organism: Acer truncatum
Source: MapMan bin assignment (PLAZA 5.0)

Genes assigned to this bin (1):
- Atru.chr5.3086

Identifier: 12.5.1.14.1
Parent bin: Chromatin organisation > DNA methylation > RNA-directed DNA methylation (RdDM) pathway > DNA methylation accessory complex (DDR)
